Class I peroxisomal membrane protein import

Organism: Gallus gallus
Source: Reactome R-GGA-9603798; GO: protein import into peroxisome membrane (GO:0045046)

Inferred computationally, by protein orthology, from the curated human pathway; names of forms and residue numbers follow that pathway's proteins.

Parent pathway: Protein localization

PMID: 26392202, 25002403, 15007061, 25062251, 17069900, 26572236, 19114594, 16280322, 25903784, 18174172, 26434995, 26408931, 20554521, 28325759, 16717127, 16980692, 16895967, 25517356, 12924628, 25177298, 21768384, 21102411, 28146471, 10430017

Steps in order:

1. PEX19 binds class I peroxisomal membrane proteins
LOC107049500 {S-farnesyl-L-cysteine at 296} + Class I Peroxisomal Membrane Proteins → PEX19:class I PMP
Takes place in: cytosol
Where:
  Class I Peroxisomal Membrane Proteins = any of ABCD2, ABCD3 (RCJMB04_1c12), ACBD5, ALDH3A2-2, ATAD1, FIS1, GDAP1, PEX12, PEX13, PEX14, PEX16, PEX26, PXMP4, SLC25A17, PEX2 (RCJMB04_2p19)
  PEX19:class I PMP = complex of LOC107049500 {S-farnesyl-L-cysteine at 296}, Class I Peroxisomal Membrane Proteins
PMID: 20531392, 17069900, 15781447, 16280322, 23628762, 23460677, 28325759, 26777132, 18782765, 10704444, 16980692, 11883941, 16791427, 9418908, 12751901, 15713480, 14709540, 11453642, 11590176, 11402059, 28281558, 11390669
Next: step 2

2. PEX19:class I PMP binds PEX3
PEX3 [peroxisomal membrane] + PEX19:class I PMP [cytosol] → PEX3:PEX19:class I PMP [peroxisomal membrane]
Where:
  PEX3:PEX19:class I PMP = complex of PEX3, PEX19:class I PMP
PMID: 15007061, 25062251, 17069900, 16280322, 18174172, 20554521, 26777132, 16895967, 16980692, 22624858, 12924628, 21102411, 10430017
Next: step 3

3. PEX3:PEX19:class I PMP dissociates
PEX3:PEX19:class I PMP [peroxisomal membrane] → LOC107049500 {S-farnesyl-L-cysteine at 296} [cytosol] + PEX3 [peroxisomal membrane] + Class I Peroxisomal Membrane Proteins [peroxisomal membrane]
PMID: 20531392, 15007061, 17069900, 25517356, 16280322

Genes (17): ABCD2, ACBD5, ALDH3A2, ATAD1, FIS1, GDAP1, LOC107049500, PEX12, PEX13, PEX14, PEX16, PEX26, PEX3, PXMP4, RCJMB04_1c12, RCJMB04_2p19, SLC25A17